L-tryptophan biosynthesis in Sphingobacterium paramultivorum

Class: Amino-acid biosynthesis. Proteins placed by automatic annotation (unreviewed entries).

Sub-pathway: L-tryptophan from chorismate
Step 2 of 5: anthranilate phosphoribosyltransferase (EC 2.4.2.18). Genes: trpD (HS960_16695, A0A7G5E5B8)
  N-(5-phospho-beta-D-ribosyl)anthranilate + diphosphate = 5-phospho-alpha-D-ribose 1-diphosphate + anthranilate [RHEA:11768]
Step 3 of 5: phosphoribosylanthranilate isomerase (EC 5.3.1.24). Genes: trpF (HS960_16700, A0A7G5E5B9)
  N-(5-phospho-beta-D-ribosyl)anthranilate = 1-(2-carboxyphenylamino)-1-deoxy-D-ribulose 5-phosphate [RHEA:21540]
Step 4 of 5: indole-3-glycerol-phosphate synthase (EC 4.1.1.48). Genes: trpC (HS960_18630, A0A7G5E6C4)
  1-(2-carboxyphenylamino)-1-deoxy-D-ribulose 5-phosphate + H(+) = (1S,2R)-1-C-(indol-3-yl)glycerol 3-phosphate + CO2 + H2O [RHEA:23476]
Step 5 of 5: tryptophan synthase (EC 4.2.1.20). Genes: trpB (HS960_16705, A0A7G5E5C0), trpA (HS960_16710, A0A7G5E5C1), trpB (HS960_06190, A0A7G5EAT2)
  (1S,2R)-1-C-(indol-3-yl)glycerol 3-phosphate + L-serine = D-glyceraldehyde 3-phosphate + L-tryptophan + H2O [RHEA:10532]
